# Vesicle trafficking > post-Golgi trafficking > clathrin coated vesicle (CCV) machinery > TPLATE cargo co-adaptor complex > component EH

Organism: Panicum hallii
Source: MapMan bin assignment (PLAZA 5.0)

Genes assigned to this bin (2):
- Pahal.9G618600
- Pahal.4G005400

Identifier: 22.3.1.7.7
Parent bin: Vesicle trafficking > post-Golgi trafficking > clathrin coated vesicle (CCV) machinery > TPLATE cargo co-adaptor complex
